5-phospho-alpha-D-ribose 1-diphosphate biosynthesis in Schumannella soli

Class: Metabolic intermediate biosynthesis. Proteins placed by automatic annotation (unreviewed entries).

Sub-pathway: 5-phospho-alpha-D-ribose 1-diphosphate from D-ribose 5-phosphate (route I)
Step 1 of 1: ribose-phosphate diphosphokinase (EC 2.7.6.1). Genes: prs (FJ657_07450, A0A506XSH6)
  D-ribose 5-phosphate + ATP = 5-phospho-alpha-D-ribose 1-diphosphate + AMP + H(+) [RHEA:15609]
